Siroheme biosynthesis in Desulforhopalus singaporensis

Class: Porphyrin-containing compound metabolism. Proteins placed by automatic annotation (unreviewed entries).

Sub-pathway: sirohydrochlorin from precorrin-2
Step 1 of 1: precorrin-2 dehydrogenase (EC 1.3.1.76). Genes: SAMN05660330_01343 (A0A1H0NCB6)
  precorrin-2 + NAD(+) = sirohydrochlorin + NADH + 2 H(+) [RHEA:15613]

Not placed at a step:
Other members. Genes: SAMN05660330_00431 (A0A1H0K421)
